A KEGG organism pathway
Organism: Vicugna pacos (alpaca) (Eukaryotes > Animals > Mammals > Artiodactyla)
Genes are placed on KEGG's reference pathway by orthology. The organism may not use every step.

Interactions and regulation (reference wiring, genes placed by orthology)
Key: -> activation, -| inhibition, => induced expression, =| repressed expression, --- binding, -+- dissociation, ..> indirect effect, -/- lost interaction, ... state change.
TNF => VCAM1; SELE; ICAM1
FASLG -> FAS (binding/association)
THOP1 -| KNG1
IFNG => ICAM1; IDO2/IDO1
F2RL1 -> 102536841 [GNAQ]
102536841 [GNAQ] -> PLCB1 group (PLCB1, PLCB4, PLCB2, PLCB3) (indirect effect)
PLCB1 group -> PRKCA/PRKCB/PRKCG (indirect effect) via Calcium cation

Genes
IDO2 (102544039): indoleamine 2,3-dioxygenase 2 isoform X1 [K00463; EC 1.13.11.52]
IDO1 (102544305): indoleamine 2,3-dioxygenase 1 [K00463; EC 1.13.11.52]
THOP1 (102539590): thimet oligopeptidase isoform X2 [K01392; EC 3.4.24.15]
PRKCA (102541926): protein kinase C alpha type isoform X2 [K02677; EC 2.7.11.13]
TNF (102541924): tumor necrosis factor [K03156]
KNG1 (102529551): kininogen-1 isoform X3 [K03898]
F2RL1 (102545080): proteinase-activated receptor 2 [K04234]
FASLG (102536116): tumor necrosis factor ligand superfamily member 6 [K04389]
FAS (102535267): tumor necrosis factor receptor superfamily member 6 isoform X1 [K04390]
IL1B (102529565): interleukin-1 beta [K04519]
102536841: guanine nucleotide-binding protein G(q) subunit alpha [K04634]
IFNG (102534412): interferon gamma [K04687]
MYD88 (102538305): myeloid differentiation primary response protein MyD88 isoform X1 [K04729]
IL6 (102529729): interleukin-6 [K05405]
IL12A (102530946): interleukin-12 subunit alpha [K05406]
IL12B (102543998): interleukin-12 subunit beta [K05425]
IL10 (102537608): interleukin-10 [K05443]
IL18 (102540203): interleukin-18 isoform X3 [K05482]
PLCB1 (102529315): 1-phosphatidylinositol 4,5-bisphosphate phosphodiesterase beta-1 isoform X1 [K05858; EC 3.1.4.11]
PLCB4 (102529761): 1-phosphatidylinositol 4,5-bisphosphate phosphodiesterase beta-4 isoform X2 [K05858; EC 3.1.4.11]
PLCB2 (102531845): 1-phosphatidylinositol 4,5-bisphosphate phosphodiesterase beta-2 [K05858; EC 3.1.4.11]
PLCB3 (102538560): LOW QUALITY PROTEIN: 1-phosphatidylinositol 4,5-bisphosphate phosphodiesterase beta-3 [K05858; EC 3.1.4.11]
LAMA4 (102539668): laminin, alpha 4 [K06241]
ICAM1 (102528180): intercellular adhesion molecule 1 isoform X1 [K06490]
SELE (102529511): selectin, endothelial cell [K06494]
VCAM1 (102537169): vascular cell adhesion molecule 1 [K06527]
NPPA (102533440): natriuretic peptides A [K12334]
102542614: hemoglobin subunit alpha [K13822]
102525863: hemoglobin subunit beta [K13823]
PRKCB (102526158): protein kinase C beta type isoform X1 [K19662; EC 2.7.11.13]
PRKCG (102542323): protein kinase C gamma type [K19663; EC 2.7.11.13]

This pathway is African trypanosomiasis - Vicugna pacos (alpaca).
KEGG pathway vpc05143
Class: Human Diseases > Infectious disease: parasitic
